Pathway: Tryptophan metabolism - Microbacterium jiangjiandongii
KEGG pathway mji00380
Organism: Microbacterium jiangjiandongii (Prokaryotes > Bacteria > Actinomycetota > Microbacterium)
Projected from a reference pathway through KEGG orthologs, so not all of it need apply to this organism.
Only part of this genome's gene assignments is listed here.
Class: Metabolism > Amino acid metabolism

[Reactions]
3-Hydroxyanthranilate => Cinnavalininate. 2 3-Hydroxyanthranilate + 4 Oxygen <=> Cinnavalininate + 2 Superoxide + 2 Hydrogen peroxide + 2 H+ (R02670, EC 1.11.1.21, 1.11.1.6). Catalysed by catalase: QNO14_05525, QNO14_11430; catalase-peroxidase: katG (QNO14_03415).
(Indol-3-yl)acetamide => Indole-3-acetate. (Indol-3-yl)acetamide + H2O <=> Indole-3-acetate + Ammonia (R03096, EC 3.5.1.4). Catalysed by amidase: QNO14_02080.
2-Oxoadipate => Glutaryl-CoA. 2-Oxoadipate + CoA + NAD+ <=> Glutaryl-CoA + CO2 + NADH + H+ (R01933, EC 1.2.1.-). Catalysed by dihydrolipoyl dehydrogenase: lpdA (QNO14_05120), lpdA (QNO14_06600).
Crotonoyl-CoA => (S)-3-Hydroxybutanoyl-CoA. (S)-3-Hydroxybutanoyl-CoA <=> Crotonoyl-CoA + H2O (R03026, EC 4.2.1.17). Catalysed by enoyl-CoA hydratase: QNO14_13565.
